# Protein biosynthesis > ribosome biogenesis > rRNA biosynthesis > ITS2 rRNA removal > rRNA processing factor (APUM24)

Organism: Spirodela polyrhiza
Source: MapMan bin assignment (MapMan store resource 545)

Genes assigned to this bin (1):
- spipo29g0004000

Identifier: 17.1.1.9.3
Parent bin: Protein biosynthesis > ribosome biogenesis > rRNA biosynthesis > ITS2 rRNA removal
